Organism: Saccharothrix espanaensis DSM 44229. Proteins placed by automatic annotation (unreviewed entries).

Member: glutamate--cysteine ligase (EC 6.3.2.2). Genes: egtA (BN6_30850, K0JRT8)
  L-cysteine + L-glutamate + ATP = gamma-L-glutamyl-L-cysteine + ADP + phosphate + H(+) [RHEA:13285]
Member: L-histidine N(alpha)-methyltransferase (EC 2.1.1.44). Genes: egtD (BN6_30880, K0K1D4)
  L-histidine + 3 S-adenosyl-L-methionine = hercynine + 3 S-adenosyl-L-homocysteine + 3 H(+) [RHEA:38471]
Member: gamma-glutamyl hercynylcysteine S-oxide synthase (EC 1.14.99.50). Genes: egtB (BN6_30860, K0JWG1)
  gamma-L-glutamyl-L-cysteine + hercynine + O2 = gamma-L-glutamyl-hercynylcysteine S-oxide + H2O [RHEA:42672]
Member: gamma-glutamyl hercynylcysteine S-oxide hydrolase (EC 3.5.1.118). Genes: egtC (BN6_30870, K0JYL9)
  gamma-L-glutamyl-hercynylcysteine S-oxide + H2O = S-(hercyn-2-yl)-L-cysteine S-oxide + L-glutamate [RHEA:42684]
Member: hercynylcysteine S-oxide lyase (EC 4.4.1.36). Genes: egtE (BN6_68640, K0K717)
  S-(hercyn-2-yl)-L-cysteine S-oxide + AH2 + H(+) = ergothioneine + pyruvate + A + NH4(+) [RHEA:42688]

Pathway: ergothioneine biosynthesis (amino-acid biosynthesis) in Saccharothrix espanaensis DSM 44229.
